# Propanoate metabolism - Flavobacterium branchiophilum
KEGG pathway fbr00640
Organism: Flavobacterium branchiophilum (Prokaryotes > Bacteria > Bacteroidota > Flavobacterium)
Derived from the reference map by orthology, which does not show that the pathway is active here.
Only part of this genome's gene assignments is listed here.
Class: Metabolism > Carbohydrate metabolism

## Propanoyl-CoA metabolism, propanoyl-CoA => succinyl-CoA (module M00741, partly present)
1) Propanoyl-CoA => (S)-Methylmalonyl-CoA. ATP + Propanoyl-CoA + HCO3- <=> ADP + Orthophosphate + (S)-Methylmalonyl-CoA (R01859, EC 6.4.1.3). Catalysed by propionyl-CoA carboxylase beta subunit: FBFL15_0824.
2) (S)-Methylmalonyl-CoA <=> (R)-Methylmalonyl-CoA. (R)-Methylmalonyl-CoA <=> (S)-Methylmalonyl-CoA (R02765, EC 5.1.99.1). Catalysed by methylmalonyl-CoA/ethylmalonyl-CoA epimerase: FBFL15_0325.
3) (R)-Methylmalonyl-CoA <=> Succinyl-CoA (R00833, EC 5.4.99.2). Catalysed by methylmalonyl-CoA mutase: mutB (FBFL15_0759), mutA (FBFL15_0760).

## Further reactions
  (Z)-But-2-ene-1,2,3-tricarboxylate <=> (2S,3R)-3-Hydroxybutane-1,2,3-tricarboxylate. (2S,3R)-3-Hydroxybutane-1,2,3-tricarboxylate <=> (Z)-But-2-ene-1,2,3-tricarboxylate + H2O (R04425, EC 4.2.1.99). Catalysed by aconitate hydratase 2 / 2-methylisocitrate dehydratase: acnB (FBFL15_2157).
  (2S,3R)-3-Hydroxybutane-1,2,3-tricarboxylate <=> Succinate. (2S,3R)-3-Hydroxybutane-1,2,3-tricarboxylate <=> Pyruvate + Succinate (R00409, EC 4.1.3.30). Catalysed by isocitrate/methylisocitrate lyase: aceA (FBFL15_0367).
  Propanoyl-CoA <=> Propionyladenylate. Propionyladenylate + CoA <=> AMP + Propanoyl-CoA (R00926, EC 6.2.1.1, 6.2.1.17). Catalysed by acetyl-CoA synthetase: acsA (FBFL15_1793); propionyl-CoA synthetase: prpE (FBFL15_1792).
  Propionyladenylate <=> Propanoate. ATP + Propanoate <=> Diphosphate + Propionyladenylate (R01354, EC 6.2.1.1, 6.2.1.17). Catalysed by acetyl-CoA synthetase: acsA; propionyl-CoA synthetase: prpE.
  Thiamin diphosphate + 2-Oxobutanoate => 2-(alpha-Hydroxypropyl)thiamine diphosphate. 2-Oxobutanoate + Thiamin diphosphate <=> 2-(alpha-Hydroxypropyl)thiamine diphosphate + CO2 (R10996, EC 1.2.4.4). Catalysed by 2-oxoisovalerate dehydrogenase E1 component: FBFL15_1498, bfmBA (FBFL15_2160).
  2-(alpha-Hydroxypropyl)thiamine diphosphate + Enzyme N6-(lipoyl)lysine <=> Enzyme N6-(S-propyldihydrolipoyl)lysine + Thiamin diphosphate (R10997, EC 1.2.4.4). Catalysed by 2-oxoisovalerate dehydrogenase E1 component: FBFL15_1498, bfmBA.
  Enzyme N6-(dihydrolipoyl)lysine => Enzyme N6-(lipoyl)lysine. Enzyme N6-(dihydrolipoyl)lysine + NAD+ <=> Enzyme N6-(lipoyl)lysine + NADH + H+ (R07618, EC 1.8.1.4). Catalysed by dihydrolipoyl dehydrogenase: lpdA2 (FBFL15_1151), lpdA1 (FBFL15_1573).
  Acetyl-CoA => Malonyl-CoA. ATP + Acetyl-CoA + HCO3- <=> ADP + Orthophosphate + Malonyl-CoA (R00742, EC 6.4.1.2). Catalysed by acetyl-CoA carboxylase, biotin carboxylase subunit: accC (FBFL15_0285); acetyl-CoA carboxylase carboxyl transferase subunit alpha: accA (FBFL15_1301); acetyl-CoA carboxylase carboxyl transferase subunit beta: accD (FBFL15_0552); acetyl-CoA carboxylase biotin carboxyl carrier protein: accB (FBFL15_0284).
  Succinate <=> Succinyl-CoA. ATP + Succinate + CoA <=> ADP + Orthophosphate + Succinyl-CoA (R00405, EC 6.2.1.5). Catalysed by succinyl-CoA synthetase alpha subunit: sucD (FBFL15_2079); succinyl-CoA synthetase beta subunit: sucC (FBFL15_1971).
